MapMan bin: Multi-process regulation > phosphatidylinositol and inositol phosphate system > biosynthesis > phosphatidylinositol synthase (PIS)
Species: Utricularia gibba
Database: MapMan bin assignment (PLAZA 5.0)
Identifier: 27.5.1.1
Parent bin: Multi-process regulation > phosphatidylinositol and inositol phosphate system > biosynthesis

Genes assigned to this bin (1):
- unitig_749.g13986
